One subsystem of AGORA2 Lachnospiraceae nov ERR1022351, a genome-scale metabolic model of Lachnospiraceae nov ERR1022351, version 2.01: 15 reactions and 33 genes.
Reactions are grouped by the subsystem they have in other AGORA2 strains.

1. alcohol dehydrogenase (glycerol), EC 1.1.1.1
   D-Glyceraldehyde + H+ + NADH <-> Glycerol + NAD+  (cytoplasm)
   Genes: ERR1022351.contigs.RAST.CDS.3226 or ERR1022351.contigs.RAST.CDS.745
   MetaNetX MNXR68334

2. Dihydroxyacetone phosphotransferase, EC 2.7.1.121
   glycerone + Phosphoenolpyruvate -> Dihydroxyacetone phosphate + Pyruvate  (cytoplasm)
   Genes: ERR1022351.contigs.RAST.CDS.1445 or ERR1022351.contigs.RAST.CDS.3011 or ERR1022351.contigs.RAST.CDS.3011 or ERR1022351.contigs.RAST.CDS.1445 or ERR1022351.contigs.RAST.CDS.1444 or ERR1022351.contigs.RAST.CDS.3009 or ERR1022351.contigs.RAST.CDS.3010 or ERR1022351.contigs.RAST.CDS.1443
   MetaNetX MNXR1539

3. Methylglyoxal Synthase, EC 4.2.3.3
   Dihydroxyacetone phosphate -> methylglyoxal + phosphate  (cytoplasm)
   Genes: ERR1022351.contigs.RAST.CDS.2361
   Rhea 17940; KEGG R01016; MetaNetX MNXR101551

4. Lactoylglutathione Lyase, EC 4.4.1.5
   Reduced glutathione + methylglyoxal -> (R)-S-lactoylglutathionate(1-)  (cytoplasm)
   Genes: ERR1022351.contigs.RAST.CDS.3116
   Rhea 19072; KEGG R02530; MetaNetX MNXR100355

5. Hydroxyacylglutathione Hydrolase, EC 3.1.2.6
   H2O + (R)-S-lactoylglutathionate(1-) -> Reduced glutathione + H+ + D-lactate  (cytoplasm)
   Genes: ERR1022351.contigs.RAST.CDS.792
   Rhea 25248; KEGG R01736; MetaNetX MNXR100353

6. pyruvate formate lyase, EC 2.3.1.54
   CoA + Pyruvate -> Acetyl-CoA + Formate  (cytoplasm)
   Genes: ERR1022351.contigs.RAST.CDS.2827 or ERR1022351.contigs.RAST.CDS.257 or ERR1022351.contigs.RAST.CDS.3118 or ERR1022351.contigs.RAST.CDS.2251 or ERR1022351.contigs.RAST.CDS.258 or ERR1022351.contigs.RAST.CDS.2252 or ERR1022351.contigs.RAST.CDS.2826
   MetaNetX MNXR4175

7. Acetyl-CoA:carbon-dioxide ligase (ADP-forming), EC 6.4.1.2
   Acetyl-CoA + Carboxybiotin-carboxyl-carrier protein -> Holocarboxylase (biotin covalent bound to Lys residue of apoC) + Malonyl-CoA  (cytoplasm)
   Genes: ERR1022351.contigs.RAST.CDS.324 and (ERR1022351.contigs.RAST.CDS.156 or ERR1022351.contigs.RAST.CDS.324)
   MetaNetX MNXR48676

8. Pyruvate-flavodoxin oxidoreductase (EC 1.2.7.-), EC 1.2.7.1
   Acetyl-CoA + CO2 + Reduced ferredoxin <-> CoA + Oxidized ferredoxin + H+ + Pyruvate  (cytoplasm)
   Genes: ERR1022351.contigs.RAST.CDS.217 or ERR1022351.contigs.RAST.CDS.215 or ERR1022351.contigs.RAST.CDS.216 or ERR1022351.contigs.RAST.CDS.2346
   MetaNetX MNXR84837

9. phosphotransacetylase, EC 2.3.1.8
   Acetyl-CoA + phosphate <-> Acetyl phosphate + CoA  (cytoplasm)
   Genes: ERR1022351.contigs.RAST.CDS.3187 or ERR1022351.contigs.RAST.CDS.943
   MetaNetX MNXR4502

10. acetate kinase, EC 2.7.2.1
   Acetate + ATP <-> Acetyl phosphate + ADP  (cytoplasm)
   Genes: ERR1022351.contigs.RAST.CDS.1375
   MetaNetX MNXR390

11. acylphosphatase (2), EC 3.6.1.7
   Acetyl phosphate + H2O -> Acetate + H+ + phosphate  (cytoplasm)
   Genes: ERR1022351.contigs.RAST.CDS.429
   MetaNetX MNXR461

12. L-Lactate dehydrogenase, irreversible
   2 Ferricytochrome c + L-lactate -> 2 Ferrocytochrome C + 2 H+ + Pyruvate  (cytoplasm)
   Genes: ERR1022351.contigs.RAST.CDS.2121 or ERR1022351.contigs.RAST.CDS.2838 or ERR1022351.contigs.RAST.CDS.773 or ERR1022351.contigs.RAST.CDS.3139

13. L-Lactate dehydrogenase (ubiquinone), EC 1.1.2.3
   L-lactate + Ubiquinone-8 -> Pyruvate + Ubiquinol-8  (cytoplasm)
   Genes: ERR1022351.contigs.RAST.CDS.2838 or ERR1022351.contigs.RAST.CDS.2121 or ERR1022351.contigs.RAST.CDS.773 or ERR1022351.contigs.RAST.CDS.3139
   MetaNetX MNXR55668

14. L-Lactate dehydrogenase (menaquinone), EC 1.1.2.3
   L-lactate + Menaquinone 8 -> Menaquinol 8 + Pyruvate  (cytoplasm)
   Genes: ERR1022351.contigs.RAST.CDS.773 or ERR1022351.contigs.RAST.CDS.3139 or ERR1022351.contigs.RAST.CDS.2121 or ERR1022351.contigs.RAST.CDS.2838
   MetaNetX MNXR69304

15. Malic Enzyme (NADP), EC 1.1.1.40
   L-malate + NADP+ -> CO2 + NADPH + Pyruvate  (cytoplasm)
   Genes: ERR1022351.contigs.RAST.CDS.2497
   Rhea 18256; KEGG R00216; MetaNetX MNXR101443

Genes: ERR1022351.contigs.RAST.CDS.324, ERR1022351.contigs.RAST.CDS.156, ERR1022351.contigs.RAST.CDS.1375, ERR1022351.contigs.RAST.CDS.429, ERR1022351.contigs.RAST.CDS.3226, ERR1022351.contigs.RAST.CDS.745, ERR1022351.contigs.RAST.CDS.1445, ERR1022351.contigs.RAST.CDS.3011, ERR1022351.contigs.RAST.CDS.1444, ERR1022351.contigs.RAST.CDS.3009, ERR1022351.contigs.RAST.CDS.3010, ERR1022351.contigs.RAST.CDS.1443, ERR1022351.contigs.RAST.CDS.792, ERR1022351.contigs.RAST.CDS.3116, ERR1022351.contigs.RAST.CDS.2121, ERR1022351.contigs.RAST.CDS.2838, ERR1022351.contigs.RAST.CDS.773, ERR1022351.contigs.RAST.CDS.3139, ERR1022351.contigs.RAST.CDS.2497, ERR1022351.contigs.RAST.CDS.2361, ERR1022351.contigs.RAST.CDS.2827, ERR1022351.contigs.RAST.CDS.257, ERR1022351.contigs.RAST.CDS.3118, ERR1022351.contigs.RAST.CDS.2251, ERR1022351.contigs.RAST.CDS.258, ERR1022351.contigs.RAST.CDS.2252, ERR1022351.contigs.RAST.CDS.2826, ERR1022351.contigs.RAST.CDS.217, ERR1022351.contigs.RAST.CDS.215, ERR1022351.contigs.RAST.CDS.216, ERR1022351.contigs.RAST.CDS.2346, ERR1022351.contigs.RAST.CDS.3187, ERR1022351.contigs.RAST.CDS.943

Subsystem: Pyruvate metabolism